Organism: Pirellula staleyi DSM 6068. Proteins placed by automatic annotation (unreviewed entries).

Sub-pathway: lipid IV(A) from (3R)-3-hydroxytetradecanoyl-[acyl-carrier-protein] and UDP-N-acetyl-alpha-D-glucosamine
Step 2 of 6: UDP-3-O-acyl-N-acetylglucosamine deacetylase (EC 3.5.1.108). Genes: Psta_3190 (D2QWQ1)
  a UDP-3-O-[(3R)-3-hydroxyacyl]-N-acetyl-alpha-D-glucosamine + H2O = a UDP-3-O-[(3R)-3-hydroxyacyl]-alpha-D-glucosamine + acetate [RHEA:67816]
Step 6 of 6: tetraacyldisaccharide 4'-kinase (EC 2.7.1.130). Genes: lpxK (Psta_0984, D2R7H2)
  a lipid A disaccharide + ATP = a lipid IVA + ADP + H(+) [RHEA:67840]

Pathway: lipid IV(A) biosynthesis (glycolipid biosynthesis) in Pirellula staleyi DSM 6068.
